Butanoate metabolism - Sedimenticola thiotaurini
KEGG pathway seds00650
Organism: Sedimenticola thiotaurini (Prokaryotes > Bacteria > other Gammaproteobacteria > Sedimenticola)
The steps and any description are KEGG's general ones. This genome's genes are matched to them by orthology.
Class: Metabolism > Carbohydrate metabolism

GABA (gamma-Aminobutyrate) shunt (module M00027, partly present):
Step 1: L-Glutamate => 4-Aminobutanoate. L-Glutamate <=> 4-Aminobutanoate + CO2 (R00261, EC 4.1.1.15). Catalysed by glutamate decarboxylase: AAY24_00955.
Step 2: 4-Aminobutanoate <=> Succinate semialdehyde. Reaction R01648 or R10178. No gene is listed for this step.
Step 3: Succinate semialdehyde => Succinate. Succinate semialdehyde + NAD+ + H2O <=> Succinate + NADH + H+ (R00713, EC 1.2.1.16). Catalysed by succinate-semialdehyde dehydrogenase / glutarate-semialdehyde dehydrogenase: gabD (AAY24_02355). Alternatively: Succinate semialdehyde + NADP+ + H2O <=> Succinate + NADPH + H+ (R00714, EC 1.2.1.16, 1.2.1.79). Catalysed by succinate-semialdehyde dehydrogenase / glutarate-semialdehyde dehydrogenase: gabD.

Ketone body biosynthesis, acetyl-CoA => acetoacetate/3-hydroxybutyrate/acetone (module M00088, partly present):
Step 1: Acetyl-CoA <=> Acetoacetyl-CoA. 2 Acetyl-CoA <=> CoA + Acetoacetyl-CoA (R00238, EC 2.3.1.9). Catalysed by acetyl-CoA C-acetyltransferase: AAY24_02530, AAY24_06570, AAY24_10375.
Step 2: Acetoacetyl-CoA + Acetyl-CoA => (S)-3-Hydroxy-3-methylglutaryl-CoA. Reaction R01978. No gene is listed for this step.
Step 3: (S)-3-Hydroxy-3-methylglutaryl-CoA => Acetoacetate + Acetyl-CoA. (S)-3-Hydroxy-3-methylglutaryl-CoA <=> Acetyl-CoA + Acetoacetate (R01360, EC 4.1.3.4). Catalysed by hydroxymethylglutaryl-CoA lyase: AAY24_02560.
Step 4: Acetoacetate <=> (R)-3-Hydroxybutanoate. (R)-3-Hydroxybutanoate + NAD+ <=> Acetoacetate + NADH + H+ (R01361, EC 1.1.1.30). Catalysed by 3-hydroxybutyrate dehydrogenase: AAY24_06740.
Step 5: From the product of step 3: Acetoacetate => Acetone. Reaction R01366. No gene is listed for this step.

Further reactions:
- Acetoacetate => Acetoacetyl-CoA. ATP + Acetoacetate + CoA <=> AMP + Diphosphate + Acetoacetyl-CoA (R01357, EC 6.2.1.16). Catalysed by acetoacetyl-CoA synthetase: AAY24_02855.
- Propan-2-ol <=> Acetone. Propan-2-ol + NAD+ <=> Acetone + NADH + H+ (R10703, EC 1.1.1.-). Catalysed by alcohol dehydrogenase: AAY24_08510.
- Succinate <=> Fumarate. Quinone + Succinate <=> Hydroquinone + Fumarate (R02164, EC 1.3.5.1). Catalysed by succinate dehydrogenase flavoprotein subunit: sdhA (AAY24_04070); succinate dehydrogenase iron-sulfur subunit: sdhB (AAY24_04065); succinate dehydrogenase cytochrome b subunit: AAY24_04080; succinate dehydrogenase membrane anchor subunit: AAY24_04075.
- Pyruvate => (S)-2-Acetolactate. (S)-2-Acetolactate + CO2 <=> 2 Pyruvate (R00226, EC 2.2.1.6). Catalysed by acetolactate synthase I/II/III large subunit: AAY24_02255, AAY24_07995; acetolactate synthase I/III small subunit: AAY24_07990; acetolactate synthase II small subunit: AAY24_02250.
- Pyruvate => Acetyl-CoA. 2 Reduced ferredoxin + Acetyl-CoA + CO2 + 2 H+ <=> 2 Oxidized ferredoxin + Pyruvate + CoA (R01196, EC 1.2.7.1, 1.2.7.11). Catalysed by 2-oxoglutarate/2-oxoacid ferredoxin oxidoreductase subunit alpha: AAY24_10100; 2-oxoglutarate/2-oxoacid ferredoxin oxidoreductase subunit beta: AAY24_10105; pyruvate-ferredoxin/flavodoxin oxidoreductase: AAY24_02925, AAY24_15350.
- Butanoyl-CoA => Crotonoyl-CoA. Butanoyl-CoA + FAD <=> FADH2 + Crotonoyl-CoA (R01175, EC 1.3.8.1). Catalysed by butyryl-CoA dehydrogenase: AAY24_02535.
- Crotonoyl-CoA <=> (S)-3-Hydroxybutanoyl-CoA. (S)-3-Hydroxybutanoyl-CoA <=> Crotonoyl-CoA + H2O (R03026, EC 4.2.1.150, 4.2.1.17). Catalysed by enoyl-CoA hydratase: AAY24_10205; short-chain-enoyl-CoA hydratase: AAY24_02505.
- (S)-3-Hydroxybutanoyl-CoA <=> Acetoacetyl-CoA. (S)-3-Hydroxybutanoyl-CoA + NAD+ <=> Acetoacetyl-CoA + NADH + H+ (R01975, EC 1.1.1.35). Catalysed by 3-hydroxyacyl-CoA dehydrogenase: AAY24_02085.
- (S)-3-Hydroxybutanoyl-CoA <=> Acetoacetyl-CoA. (S)-3-Hydroxybutanoyl-CoA + NADP+ <=> Acetoacetyl-CoA + NADPH + H+ (R01976, EC 1.1.1.157). Catalysed by 3-hydroxybutyryl-CoA dehydrogenase: AAY24_02510, AAY24_10215.
- (R)-3-Hydroxybutanoyl-CoA <=> Acetoacetyl-CoA. (R)-3-Hydroxybutanoyl-CoA + NADP+ <=> Acetoacetyl-CoA + NADPH + H+ (R01977, EC 1.1.1.36). Catalysed by acetoacetyl-CoA reductase: AAY24_07165, AAY24_10880.
- (R)-3-Hydroxybutanoyl-CoA <=> Crotonoyl-CoA. (R)-3-Hydroxybutanoyl-CoA <=> Crotonoyl-CoA + H2O (R03027, EC 4.2.1.55). Catalysed by 3-hydroxybutyryl-CoA dehydratase: AAY24_02455, AAY24_13240.
- (R)-3-Hydroxybutanoyl-CoA <=> Poly-beta-hydroxybutyrate. n (R)-3-Hydroxybutanoyl-CoA <=> Poly-beta-hydroxybutyrate + n CoA (R04254, EC 2.3.1.304). Catalysed by poly[(R)-3-hydroxyalkanoate] polymerase subunit PhaC: AAY24_10365, AAY24_17560; poly[(R)-3-hydroxyalkanoate] polymerase subunit PhaE: AAY24_10370.
- Poly-beta-hydroxybutyrate <=> (R)-3-((R)-3-Hydroxybutanoyloxy)butanoate. Poly-beta-hydroxybutyrate + H2O <=> Poly[(R)-3-hydroxybutanoate]x + (R)-3-((R)-3-Hydroxybutanoyloxy)butanoate (R05118, EC 3.1.1.75). Catalysed by poly(3-hydroxybutyrate) depolymerase: AAY24_05825.
- Glutaconyl-1-CoA => Crotonoyl-CoA. Glutaconyl-1-CoA <=> Crotonoyl-CoA + CO2 (R03028, EC 1.3.8.6, 7.2.4.5). Catalysed by carboxybiotin decarboxylase: AAY24_03750.
- Succinyl-CoA <=> Succinate. Succinyl-CoA + Acetate <=> Acetyl-CoA + Succinate (R10343, EC 2.8.3.18). Catalysed by succinyl-CoA:acetate CoA-transferase: AAY24_08530.
